Organism: Verticiella sediminum. Proteins placed by automatic annotation (unreviewed entries).

Member: diacylglycerol O-acyltransferase (EC 2.3.1.20). Genes: FOZ76_07830 (A0A556AVG3)
  an acyl-CoA + a 1,2-diacyl-sn-glycerol = a triacyl-sn-glycerol + CoA [RHEA:10868]

Pathway: triacylglycerol biosynthesis (glycerolipid metabolism) in Verticiella sediminum.
